L-histidine degradation into L-glutamate in Caloramator fervidus

Class: Amino-acid degradation. Proteins placed by automatic annotation (unreviewed entries).

Sub-pathway: N-formimidoyl-L-glutamate from L-histidine
Step 1 of 3: histidine ammonia-lyase (EC 4.3.1.3). Genes: hutH (SAMN05660865_00489, A0A1H5SXR7)
  L-histidine = trans-urocanate + NH4(+) [RHEA:21232]
Step 2 of 3: urocanate hydratase (EC 4.2.1.49). Genes: SAMN05660865_00240 (A0A1H5RWF2)
  4-imidazolone-5-propanoate = trans-urocanate + H2O [RHEA:13101]
Step 3 of 3: imidazolonepropionase (EC 3.5.2.7). Genes: hutI (SAMN05660865_00242, A0A1H5RWY9)
  4-imidazolone-5-propanoate + H2O = N-formimidoyl-L-glutamate [RHEA:23660]

Not placed at a step:
Other members. Genes: SAMN05660865_00219 (A0A1H5RUI9), SAMN05660865_00241 (A0A1H5RWK0)
